Protein homeostasis > ubiquitin-proteasome system > 26S proteasome > 20S core particle > alpha-type components > component alpha type-4
Dioscorea dumetorum, MapMan bin assignment (PLAZA 5.0)

Identifier: 19.2.5.1.1.4
Parent bin: Protein homeostasis > ubiquitin-proteasome system > 26S proteasome > 20S core particle > alpha-type components

Genes assigned to this bin (1):
- DDU002G0597
